L-arabinose degradation via L-ribulose in Nocardioides gansuensis

Class: Carbohydrate degradation. Proteins placed by automatic annotation (unreviewed entries).

Sub-pathway: D-xylulose 5-phosphate from L-arabinose (bacterial route)
Step 1 of 3: L-arabinose isomerase (EC 5.3.1.4). Genes: araA (DDE18_12160, A0A2T8F974)
  beta-L-arabinopyranose = L-ribulose [RHEA:14821]
Step 2 of 3: ribulokinase (EC 2.7.1.16). Genes: araB (DDE18_12150, A0A2T8F978)
  L-ribulose + ATP = L-ribulose 5-phosphate + ADP + H(+) [RHEA:22072]
  D-ribulose + ATP = D-ribulose 5-phosphate + ADP + H(+) [RHEA:17601]
